Phosphatidylinositol phosphate biosynthesis in Actinomadura latina

Class: Phospholipid metabolism. Proteins placed by automatic annotation (unreviewed entries).

Member. Genes: HGB48_10410 (A0A846YZD4)
  a CDP-1,2-diacyl-sn-glycerol + 1D-myo-inositol 3-phosphate = a 1,2-diacyl-sn-glycero-3-phospho-(1D-myo-inositol-3-phosphate) + CMP + H(+) [RHEA:60504]
  1,2-di-(9Z-octadecenoyl)-sn-glycero-3-cytidine-5'-diphosphate + 1D-myo-inositol 3-phosphate = 1,2-di-(9Z-octadecenoyl)-sn-glycero-3-phospho-(1D-myo-inositol-3-phosphate) + CMP + H(+) [RHEA:61216]
